Na+-translocating Fd:NADH oxidoreductase in Noviherbaspirillum UKPF54

Genome GCF_007874125.1 (Betaproteobacteria); 2 of 6 orthologous groups present.

- RnfB, Na+-translocating ferredoxin:NAD+ oxidoreductase RNF, RnfB subunit (COG2878; EC 7.2.1.2): FAY22_RS11715 (WP_146330370.1, 233 aa)
- RnfG, Na+-translocating ferredoxin:NAD+ oxidoreductase RNF, RnfG subunit (COG4659; EC 7.2.1.2): FAY22_RS07070 (WP_146329559.1, 178 aa)
Not found in this genome: RnfA (COG4657), RnfC (COG4656), RnfD (COG4658), RnfE (COG4660)
